Lipid A biosynthesis in Candidatus Cloacimonas acidaminovorans Evry

Genome GCF_000146065.2 (Other_Bacteria); 9 of 9 orthologous groups present.

- LpxA, Acyl-[acyl carrier protein]--UDP-N-acetylglucosamine O-acyltransferase (COG1043; EC 2.3.1.129): CLOAM_RS06530 (WP_015425091.1, 257 aa)
  a (3R)-hydroxyacyl-[ACP] + UDP-N-acetyl-alpha-D-glucosamine = a UDP-3-O-[(3R)-3-hydroxyacyl]-N-acetyl-alpha-D-glucosamine + holo-[ACP]
- LpxC, UDP-3-O-acyl-N-acetylglucosamine deacetylase (COG0774; EC 3.5.1.108): CLOAM_RS06535 (WP_015425092.1, 464 aa)
  a UDP-3-O-[(3R)-3-hydroxyacyl]-N-acetyl-alpha-D-glucosamine + H2O = a UDP-3-O-[(3R)-3-hydroxyacyl]-alpha-D-glucosamine + acetate
- LpxD, UDP-3-O-[3-hydroxymyristoyl] glucosamine N-acyltransferase (COG1044; EC 2.3.1.191): CLOAM_RS06540 (WP_015425093.1, 349 aa), CLOAM_RS07905 (WP_015425375.1, 251 aa)
  a UDP-3-O-[(3R)-3-hydroxyacyl]-alpha-D-glucosamine + a (3R)-hydroxyacyl-[ACP] = a UDP-2-N,3-O-bis[(3R)-3-hydroxyacyl]-alpha-D-glucosamine + holo-[ACP] + H(+)
- LpxB, Lipid A disaccharide synthetase (COG0763; EC 2.4.1.182): CLOAM_RS05080 (WP_044278963.1, 381 aa)
  a lipid X + a UDP-2-N,3-O-bis[(3R)-3-hydroxyacyl]-alpha-D-glucosamine = a lipid A disaccharide + UDP + H(+)
- LpxK, Tetraacyldisaccharide-1-P 4'-kinase (Lipid A 4'-kinase) (COG1663; EC 2.7.1.130): CLOAM_RS03620 (WP_015424504.1, 350 aa)
  a lipid A disaccharide + ATP = a lipid IVA + ADP + H(+)
- KdsA, 3-deoxy-D-manno-octulosonic acid (KDO) 8-phosphate synthase (COG2877; EC 2.5.1.55): CLOAM_RS08310 (WP_044279109.1, 264 aa)
  D-arabinose 5-phosphate + phosphoenolpyruvate + H2O = 3-deoxy-alpha-D-manno-2-octulosonate-8-phosphate + phosphate
- KdsB, CMP-2-keto-3-deoxyoctulosonic acid synthetase (COG1212; EC 2.7.7.38): CLOAM_RS08465 (WP_044279115.1, 242 aa)
  3-deoxy-alpha-D-manno-oct-2-ulosonate + CTP = CMP-3-deoxy-beta-D-manno-octulosonate + diphosphate
- KdtA, 3-deoxy-D-manno-octulosonic-acid transferase (COG1519; EC 2.4.99.12;EC 2.4.99.13): CLOAM_RS04270 (WP_015424632.1, 411 aa)
  a lipid IVA + CMP-3-deoxy-beta-D-manno-octulosonate = an alpha-Kdo-(2->6)-lipid IVA + CMP + H(+); an alpha-Kdo-(2->6)-lipid IVA + CMP-3-deoxy-beta-D-manno-octulosonate = an alpha-Kdo-(2->4)-alpha-Kdo-(2->6)-lipid IVA + CMP + H(+)
- LpxP, Palmitoleoyl-ACP: Kdo2-lipid-IV acyltransferase (COG1560; EC 2.3.1.242): CLOAM_RS04985 (WP_044278952.1, 295 aa)
  (9Z)-hexadecenoyl-[ACP] + alpha-Kdo-(2->4)-alpha-Kdo-(2->6)-lipid IVA (E. coli) = (9Z)-hexadecenoyl-(Kdo)2-lipid IVA (E. coli) + holo-[ACP]
